Steroid degradation - Ferroplasma acidiphilum
KEGG pathway fai00984
Organism: Ferroplasma acidiphilum (Prokaryotes > Archaea > Thermoplasmatota > Ferroplasma)
The steps and any description are KEGG's general ones. This genome's genes are matched to them by orthology.
Class: Metabolism > Xenobiotics biodegradation and metabolism

## Reactions
* 3-[(3aS,4S,5R,7aS)-5-Hydroxy-7a-methyl-1-oxooctahydro-1H-inden-4-yl]-3-oxopropanoyl-CoA => Acetyl-CoA + (3aS,4S,5R,7aS)-5-Hydroxy-7a-methyl-1-oxooctahydro-1H-indene-4-carboxyl-CoA. 3-[(3aS,4S,5R,7aS)-5-Hydroxy-7a-methyl-1-oxooctahydro-1H-inden-4-yl]-3-oxopropanoyl-CoA + CoA <=> (3aS,4S,5R,7aS)-5-Hydroxy-7a-methyl-1-oxooctahydro-1H-indene-4-carboxyl-CoA + Acetyl-CoA (R13479, EC 2.3.1.16). Catalysed by acetyl-CoA acyltransferase: FAD_0513, FAD_0980, FAD_1246.
* 9-Carboxy-6-methyl-3,7-dioxononanoyl-CoA => Acetyl-CoA + 7-Carboxy-4-methyl-5-oxoheptanoyl-CoA. 9-Carboxy-6-methyl-3,7-dioxononanoyl-CoA + CoA <=> 7-Carboxy-4-methyl-5-oxoheptanoyl-CoA + Acetyl-CoA (R13483, EC 2.3.1.16). Catalysed by acetyl-CoA acyltransferase: FAD_0513, FAD_0980, FAD_1246.
* 3,24-Dioxocholest-4-en-26-oyl-CoA => Propanoyl-CoA + 3-Oxochol-4-en-24-oyl-CoA. 3,24-Dioxocholest-4-en-26-oyl-CoA + CoA <=> 3-Oxochol-4-en-24-oyl-CoA + Propanoyl-CoA (R13467, EC 2.3.1.16). Catalysed by acetyl-CoA acyltransferase: FAD_0513, FAD_0980, FAD_1246.
* 3,22-Dioxochol-4-en-24-oyl-CoA => Acetyl-CoA + 3-Oxopregnene-20-carboxyl-CoA. 3,22-Dioxochol-4-en-24-oyl-CoA + CoA <=> 3-Oxopregnene-20-carboxyl-CoA + Acetyl-CoA (R13471, EC 2.3.1.16). Catalysed by acetyl-CoA acyltransferase: FAD_0513, FAD_0980, FAD_1246.
